Glycerolipid metabolism - Achromobacter seleniivolatilans
KEGG pathway asel00561
Organism: Achromobacter seleniivolatilans (Prokaryotes > Bacteria > Betaproteobacteria > Achromobacter)
Derived from the reference map by orthology, which does not show that the pathway is active here.
Class: Metabolism > Lipid metabolism

Reactions
  1-Acyl-sn-glycerol 3-phosphate => Phosphatidate. Phosphatidate + CoA <=> 1-Acyl-sn-glycerol 3-phosphate + Acyl-CoA (R02241, EC 2.3.1.51). Catalysed by 1-acyl-sn-glycerol-3-phosphate acyltransferase: RAS12_17685, RAS12_19040.
  Glycerol => sn-Glycerol 3-phosphate. ATP + Glycerol <=> ADP + sn-Glycerol 3-phosphate (R00847, EC 2.7.1.30). Catalysed by glycerol kinase: RAS12_03140, glpK (RAS12_19370).
  Acyl phosphate + sn-Glycerol 3-phosphate => 1-Acyl-sn-glycerol 3-phosphate. Acyl phosphate + sn-Glycerol 3-phosphate <=> 1-Acyl-sn-glycerol 3-phosphate + Orthophosphate (R12241, EC 2.3.1.275). Catalysed by acyl phosphate:glycerol-3-phosphate acyltransferase: plsY (RAS12_05690).
  1,2-Diacyl-sn-glycerol => Phosphatidate. ATP + 1,2-Diacyl-sn-glycerol <=> ADP + Phosphatidate (R02240, EC 2.7.1.107). Catalysed by diacylglycerol kinase (ATP): RAS12_26695.
  1,2-Diacyl-sn-glycerol => 1,2-Diacyl-3-alpha-D-glucosyl-sn-glycerol. UDP-glucose + 1,2-Diacyl-sn-glycerol <=> UDP + 1,2-Diacyl-3-alpha-D-glucosyl-sn-glycerol (R10850, EC 2.4.1.337). Catalysed by 1,2-diacylglycerol 3-alpha-glucosyltransferase/glucuronosyltransferase: RAS12_22875.
  Glycerol <=> Glycerone. Glycerol + NAD+ <=> Glycerone + NADH + H+ (R01034, EC 1.1.1.6). Catalysed by glycerol dehydrogenase: RAS12_29720.
  D-Glyceraldehyde <=> D-Glycerate. D-Glyceraldehyde + NAD+ + H2O <=> D-Glycerate + NADH + H+ (R01752, EC 1.2.1.3). Catalysed by aldehyde dehydrogenase (NAD+): RAS12_10165, RAS12_25985.
  D-Glycerate => 2-Phospho-D-glycerate. D-Glycerate + ATP <=> 2-Phospho-D-glycerate + ADP (R08572, EC 2.7.1.165). Catalysed by glycerate 2-kinase: RAS12_17725.
  Glycerol <=> D-Glyceraldehyde. Glycerol + NADP+ <=> D-Glyceraldehyde + NADPH + H+ (R01041, EC 1.1.1.2). Catalysed by alcohol dehydrogenase (NADP+): RAS12_01850.
  Acyl-[acyl-carrier protein] => Acyl phosphate. Acyl-[acyl-carrier protein] + Orthophosphate <=> Acyl phosphate + Acyl-carrier protein (R12240, EC 2.3.1.274). Catalysed by phosphate acyltransferase: plsX (RAS12_15335).
